Metabolic network rhea_NEIMB of Neisseria meningitidis serogroup B (strain ATCC BAA-335 / MC58): one group of reactions.

- 4-hydroxy-tetrahydrodipicolinate reductase: (2S,4S)-4-hydroxy-2,3,4,5-tetrahydrodipicolinate + NADH + H(+) <=> NAD(+) + (S)-2,3,4,5-tetrahydrodipicolinate + H2O [generic compartment 1]. Genes: NMB0203
- 4-hydroxy-tetrahydrodipicolinate reductase: (2S,4S)-4-hydroxy-2,3,4,5-tetrahydrodipicolinate + NADPH + H(+) <=> NADP(+) + (S)-2,3,4,5-tetrahydrodipicolinate + H2O [generic compartment 1]. Genes: NMB0203
- 4-hydroxy-3-methylbut-2-enyl diphosphate reductase: 2 oxidized [2Fe-2S]-[ferredoxin] + isopentenyl diphosphate + H2O <=> 2 reduced [2Fe-2S]-[ferredoxin] + (2E)-4-hydroxy-3-methylbut-2-enyl diphosphate [generic compartment 1]. Genes: NMB1831
- 4-hydroxy-3-methylbut-2-enyl diphosphate reductase: 2 oxidized [2Fe-2S]-[ferredoxin] + dimethylallyl diphosphate + H2O <=> 2 reduced [2Fe-2S]-[ferredoxin] + (2E)-4-hydroxy-3-methylbut-2-enyl diphosphate [generic compartment 1]. Genes: NMB1831
- (E)-4-hydroxy-3-methylbut-2-enyl-diphosphate synthase (flavodoxin): reduced [flavodoxin] + 2-C-methyl-D-erythritol 2,4-cyclic diphosphate <=> oxidized [flavodoxin] + (2E)-4-hydroxy-3-methylbut-2-enyl diphosphate + H2O [generic compartment 1]. Genes: NMB1310

Group: Oxidoreductases: acting on CH or CH2 groups (EC 1.17)
